Organism: Chara braunii
Source: MapMan bin assignment (PLAZA 5.0)

Genes assigned to this bin (1):
- CBR_g39666

MapMan bin: Protein biosynthesis > ribosome biogenesis > small ribosomal subunit (SSU) > SSU proteome > component RPS12
Identifier: 17.1.3.1.13
Parent bin: Protein biosynthesis > ribosome biogenesis > small ribosomal subunit (SSU) > SSU proteome
